L-histidine biosynthesis in Paracoccus sphaerophysae

Class: Amino-acid biosynthesis. Proteins placed by automatic annotation (unreviewed entries).

Sub-pathway: L-histidine from 5-phospho-alpha-D-ribose 1-diphosphate
Step 1 of 9: ATP phosphoribosyltransferase (EC 2.4.2.17). Genes: IC63_03400 (A0A099FE99)
  1-(5-phospho-beta-D-ribosyl)-ATP + diphosphate = 5-phospho-alpha-D-ribose 1-diphosphate + ATP [RHEA:18473]
Step 2 of 9: phosphoribosyl-ATP diphosphatase (EC 3.6.1.31). Genes: hisE (IC63_05430, A0A099FDJ1)
  1-(5-phospho-beta-D-ribosyl)-ATP + H2O = 1-(5-phospho-beta-D-ribosyl)-5'-AMP + diphosphate + H(+) [RHEA:22828]
Step 3 of 9: phosphoribosyl-AMP cyclohydrolase (EC 3.5.4.19); phosphoribosyl-ATP diphosphatase (EC 3.6.1.31). Genes: hisI (IC63_07145, A0A099FC76)
  1-(5-phospho-beta-D-ribosyl)-5'-AMP + H2O = 1-(5-phospho-beta-D-ribosyl)-5-[(5-phospho-beta-D-ribosylamino)methylideneamino]imidazole-4-carboxamide [RHEA:20049]
  1-(5-phospho-beta-D-ribosyl)-ATP + H2O = 1-(5-phospho-beta-D-ribosyl)-5'-AMP + diphosphate + H(+) [RHEA:22828]
Step 4 of 9: 1-(5-phosphoribosyl)-5-[(5-phosphoribosylamino)methylideneamino]imidazole-4-carboxamide isomerase (EC 5.3.1.16). Genes: hisA (IC63_05940, A0A099FDT5)
  1-(5-phospho-beta-D-ribosyl)-5-[(5-phospho-beta-D-ribosylamino)methylideneamino]imidazole-4-carboxamide = 5-[(5-phospho-1-deoxy-D-ribulos-1-ylimino)methylamino]-1-(5-phospho-beta-D-ribosyl)imidazole-4-carboxamide [RHEA:15469]
Step 5 of 9: imidazole glycerol-phosphate synthase (EC 4.3.2.10). Genes: hisF (IC63_05435, A0A099FDZ6)
  5-[(5-phospho-1-deoxy-D-ribulos-1-ylimino)methylamino]-1-(5-phospho-beta-D-ribosyl)imidazole-4-carboxamide + L-glutamine = D-erythro-1-(imidazol-4-yl)glycerol 3-phosphate + 5-amino-1-(5-phospho-beta-D-ribosyl)imidazole-4-carboxamide + L-glutamate + H(+) [RHEA:24793]
Step 5 of 9: imidazole glycerol-phosphate synthase (EC 4.3.2.10); glutaminase (EC 3.5.1.2). Genes: hisH (IC63_06690, A0A099FCG0)
  5-[(5-phospho-1-deoxy-D-ribulos-1-ylimino)methylamino]-1-(5-phospho-beta-D-ribosyl)imidazole-4-carboxamide + L-glutamine = D-erythro-1-(imidazol-4-yl)glycerol 3-phosphate + 5-amino-1-(5-phospho-beta-D-ribosyl)imidazole-4-carboxamide + L-glutamate + H(+) [RHEA:24793]
  L-glutamine + H2O = L-glutamate + NH4(+) [RHEA:15889]
Step 6 of 9: imidazoleglycerol-phosphate dehydratase (EC 4.2.1.19). Genes: hisB (IC63_06685, A0A099FAY4)
  D-erythro-1-(imidazol-4-yl)glycerol 3-phosphate = 3-(imidazol-4-yl)-2-oxopropyl phosphate + H2O [RHEA:11040]
Step 7 of 9: histidinol-phosphate transaminase (EC 2.6.1.9). Genes: hisC (IC63_11975, A0A099F2R3)
  L-histidinol phosphate + 2-oxoglutarate = 3-(imidazol-4-yl)-2-oxopropyl phosphate + L-glutamate [RHEA:23744]
Step 9 of 9: histidinol dehydrogenase (EC 1.1.1.23). Genes: hisD (IC63_06705, A0A099FBG2)
  L-histidinol + 2 NAD(+) + H2O = L-histidine + 2 NADH + 3 H(+) [RHEA:20641]
